Path2Models BMID000000140786: genome-scale metabolic model of Burkholderia phytofirmans (strain DSM 17436 / PsJN)
Generated automatically from KEGG and MetaCyc with the SuBliMinaL Toolbox for the Path2Models project (PMID 24180668). The file also holds 2382 placeholder transport steps without genes, one for each metabolite, which are not listed.

The model has 2514 reactions, 4701 metabolites and 2737 genes. Metabolites by compartment: intracellular 2334, extracellular 2334, biomass 33.
The model assigns no subsystems; reactions are grouped by the KEGG pathway of their KEGG reaction, so a group may be only a fragment of its pathway. Arrows are two-way because the pipeline did not curate directions.

Subsystems (reactions, genes):
- Reactions with no subsystem: 947, 951
- Purine metabolism: 103, 144
- Arginine and proline metabolism: 73, 172
- Pyrimidine metabolism: 64, 92
- Porphyrin and chlorophyll metabolism: 56, 81
- Pyruvate metabolism: 48, 134
- Glycine, serine and threonine metabolism: 47, 96
- Fatty acid biosynthesis: 45, 36
- Glyoxylate and dicarboxylate metabolism: 42, 132
- Glycolysis / Gluconeogenesis: 41, 110
- Methane metabolism: 40, 109
- Cysteine and methionine metabolism: 39, 53
- Amino sugar and nucleotide sugar metabolism: 38, 70
- Pentose phosphate pathway: 37, 71
- Fatty acid degradation: 36, 95
- Alanine, aspartate and glutamate metabolism: 34, 79
- Carbon fixation pathways in prokaryotes: 33, 125
- Tyrosine metabolism: 33, 55
- Phenylalanine, tyrosine and tryptophan biosynthesis: 32, 64
- Phenylalanine metabolism: 32, 102
- Butanoate metabolism: 31, 95
- Benzoate degradation: 30, 124
- Glycerophospholipid metabolism: 30, 47
- Propanoate metabolism: 29, 56
- Valine, leucine and isoleucine degradation: 28, 60
- Tryptophan metabolism: 28, 100
- Starch and sucrose metabolism: 27, 42
- Folate biosynthesis: 27, 24
- Citrate cycle (TCA cycle): 26, 59
- One carbon pool by folate: 26, 31
- Aminoacyl-tRNA biosynthesis: 26, 70
- Aminobenzoate degradation: 25, 45
- Fatty acid elongation: 25, 43
- Ubiquinone and other terpenoid-quinone biosynthesis: 24, 35
- Pantothenate and CoA biosynthesis: 24, 60
- Valine, leucine and isoleucine biosynthesis: 24, 49
- Vitamin B6 metabolism: 24, 17
- Nicotinate and nicotinamide metabolism: 23, 53
- Carbon fixation in photosynthetic organisms: 21, 47
- Fructose and mannose metabolism: 21, 33
- Histidine metabolism: 21, 51
- Glutathione metabolism: 20, 64
- Lipopolysaccharide biosynthesis: 19, 34
- Terpenoid backbone biosynthesis: 18, 28
- Nitrogen metabolism: 18, 72
- Chlorocyclohexane and chlorobenzene degradation: 18, 30
- Biotin metabolism: 18, 28
- beta-Alanine metabolism: 17, 40
- Lysine biosynthesis: 17, 41
- Xylene degradation: 17, 41
- Inositol phosphate metabolism: 15, 25
- Lysine degradation: 15, 59
- Sulfur metabolism: 15, 30
- Pentose and glucuronate interconversions: 14, 41
- Peptidoglycan biosynthesis: 14, 22
- Fluorobenzoate degradation: 14, 16
- Riboflavin metabolism: 14, 28
- Cyanoamino acid metabolism: 13, 20
- Toluene degradation: 13, 35
- Galactose metabolism: 12, 26
- Ascorbate and aldarate metabolism: 12, 31
- Glycerolipid metabolism: 12, 30
- Phosphonate and phosphinate metabolism: 12, 23
- Biosynthesis of unsaturated fatty acids: 11, 26
- Styrene degradation: 11, 42
- Thiamine metabolism: 11, 12
- Geraniol degradation: 10, 10
- Dioxin degradation: 9, 40
- Chloroalkane and chloroalkene degradation: 9, 32
- Selenocompound metabolism: 9, 23
- alpha-Linolenic acid metabolism: 9, 28
- Taurine and hypotaurine metabolism: 8, 30
- Furfural degradation: 8, 9
- Streptomycin biosynthesis: 8, 23
- Phenylpropanoid biosynthesis: 8, 4
- D-Glutamine and D-glutamate metabolism: 7, 25
- Tropane, piperidine and pyridine alkaloid biosynthesis: 7, 13
- Polycyclic aromatic hydrocarbon degradation: 7, 8
- Atrazine degradation: 6, 19
- Bisphenol degradation: 6, 2
- Naphthalene degradation: 6, 7
- Limonene and pinene degradation: 6, 13
- Sesquiterpenoid and triterpenoid biosynthesis: 6, 7
- Steroid degradation: 6, 1
- Synthesis and degradation of ketone bodies: 5, 19
- C5-Branched dibasic acid metabolism: 5, 18
- Caprolactam degradation: 5, 15
- Polyketide sugar unit biosynthesis: 4, 18
- Arachidonic acid metabolism: 4, 12
- Nitrotoluene degradation: 4, 6
- Lipoic acid metabolism: 4, 3
- Carotenoid biosynthesis: 4, 7
- Glucosinolate biosynthesis: 3, 3
- Isoquinoline alkaloid biosynthesis: 3, 9
- D-Arginine and D-ornithine metabolism: 3, 1
- D-Alanine metabolism: 3, 11
- Butirosin and neomycin biosynthesis: 3, 13
- Ether lipid metabolism: 3, 7
- Sphingolipid metabolism: 3, 5
- Steroid biosynthesis: 3, 5
- Retinol metabolism: 3, 11
- Novobiocin biosynthesis: 2, 9
- Ethylbenzene degradation: 2, 4
- Primary bile acid biosynthesis: 2, 2
- Benzoxazinoid biosynthesis: 1, 3
- Biosynthesis of vancomycin group antibiotics: 1, 3
- Tetracycline biosynthesis: 1, 4
- Aflatoxin biosynthesis: 1, 4
- Biosynthesis of type II polyketide products: 1, 10
- Zeatin biosynthesis: 1, 1
- Penicillin and cephalosporin biosynthesis: 1, 3
- Stilbenoid, diarylheptanoid and gingerol biosynthesis: 1, 1
- Biosynthesis of ansamycins: 1, 5
- Drug metabolism - other enzymes: 1, 1
- Linoleic acid metabolism: 1, 3
- Insect hormone biosynthesis: 1, 0

Biomass reaction BIOMASS_REACTION: glycine + L-tyrosine zwitterion + L-aspartate(1-) + L-lysinium(1+) + L-threonine zwitterion + L-isoleucine zwitterion + L-leucine zwitterion + L-valine zwitterion + L-argininium(1+) + L-asparagine zwitterion + glutamate(1-) + L-glutamine zwitterion + L-proline + L-histidine zwitterion + L-alanine zwitterion + L-serine + L-cysteine zwitterion + L-methionine zwitterion + L-phenylalanine + L-tryptophan zwitterion + AMP + GMP(3-) + CMP + UMP(2-) + dAMP + dGMP(2-) + dCMP(2-) + dTMP + glycogen + ATP => ADP + phosphate + biomass